Tetrahydrofolate interconversion in Rahnella woolbedingensis

Class: One-carbon metabolism. Proteins placed by automatic annotation (unreviewed entries).

Member: glycine hydroxymethyltransferase (EC 2.1.2.1). Genes: glyA (D6C13_05140, A0A419NCJ8)
  (6R)-5,10-methylene-5,6,7,8-tetrahydrofolate + glycine + H2O = (6S)-5,6,7,8-tetrahydrofolate + L-serine [RHEA:15481]
Member: methylenetetrahydrofolate reductase (NADH) (EC 1.5.1.54); methylenetetrahydrofolate reductase [NAD(P)H] (EC 1.5.1.20). Genes: D6C13_12950 (A0A419N8H2)
  (6S)-5-methyl-5,6,7,8-tetrahydrofolate + NAD(+) = (6R)-5,10-methylene-5,6,7,8-tetrahydrofolate + NADH + H(+) [RHEA:19821]
Member: methenyltetrahydrofolate cyclohydrolase (EC 3.5.4.9); methylenetetrahydrofolate dehydrogenase (NADP(+)) (EC 1.5.1.5). Genes: folD (D6C13_10320, A0A419NA68)
  (6R)-5,10-methenyltetrahydrofolate + H2O = (6R)-10-formyltetrahydrofolate + H(+) [RHEA:23700]
  (6R)-5,10-methylene-5,6,7,8-tetrahydrofolate + NADP(+) = (6R)-5,10-methenyltetrahydrofolate + NADPH [RHEA:22812]
